L-tryptophan biosynthesis in Amphritea opalescens

Class: Amino-acid biosynthesis. Proteins placed by automatic annotation (unreviewed entries).

Sub-pathway: L-tryptophan from chorismate
Step 1 of 5: anthranilate synthase (EC 4.1.3.27). Genes: trpE (EH243_04000, A0A430KTF2)
  chorismate + L-glutamine = anthranilate + pyruvate + L-glutamate + H(+) [RHEA:21732]
Step 2 of 5: anthranilate phosphoribosyltransferase (EC 2.4.2.18). Genes: trpD (EH243_03940, A0A430KTF3)
  N-(5-phospho-beta-D-ribosyl)anthranilate + diphosphate = 5-phospho-alpha-D-ribose 1-diphosphate + anthranilate [RHEA:11768]
Step 3 of 5: phosphoribosylanthranilate isomerase (EC 5.3.1.24). Genes: trpF (EH243_01195, A0A430KW51)
  N-(5-phospho-beta-D-ribosyl)anthranilate = 1-(2-carboxyphenylamino)-1-deoxy-D-ribulose 5-phosphate [RHEA:21540]
Step 4 of 5: indole-3-glycerol-phosphate synthase (EC 4.1.1.48). Genes: trpC (EH243_03935, A0A430KTF6)
  1-(2-carboxyphenylamino)-1-deoxy-D-ribulose 5-phosphate + H(+) = (1S,2R)-1-C-(indol-3-yl)glycerol 3-phosphate + CO2 + H2O [RHEA:23476]
Step 5 of 5: tryptophan synthase (EC 4.2.1.20). Genes: trpB (EH243_07895, A0A430KSS0), trpA (EH243_01205, A0A430KVR2), trpB (EH243_01200, A0A430KWB6)
  (1S,2R)-1-C-(indol-3-yl)glycerol 3-phosphate + L-serine = D-glyceraldehyde 3-phosphate + L-tryptophan + H2O [RHEA:10532]
